Fatty acid beta-oxidation in Pseudothauera lacus

Class: Lipid metabolism. Proteins placed by automatic annotation (unreviewed entries).

Member: long-chain-acyl-CoA dehydrogenase (EC 1.3.8.8); medium-chain acyl-CoA dehydrogenase (EC 1.3.8.7). Genes: C8261_11750 (A0A2T4IDU6)
  a long-chain 2,3-saturated fatty acyl-CoA + oxidized [electron-transfer flavoprotein] + H(+) = a long-chain (2E)-enoyl-CoA + reduced [electron-transfer flavoprotein] [RHEA:17721]
  a medium-chain 2,3-saturated fatty acyl-CoA + oxidized [electron-transfer flavoprotein] + H(+) = a medium-chain (2E)-enoyl-CoA + reduced [electron-transfer flavoprotein] [RHEA:14477]
Member: 3-hydroxyacyl-CoA dehydrogenase (EC 1.1.1.35). Genes: C8261_11740 (A0A2T4IDU5), C8261_11720 (A0A2T4IDV0)
  a (3S)-3-hydroxyacyl-CoA + NAD(+) = a 3-oxoacyl-CoA + NADH + H(+) [RHEA:22432]
